Secondary metabolism > terpenoids > carotenoid biosynthesis > carotenes > zeta-carotene desaturase (ZDS)
Zostera marina, MapMan bin assignment (PLAZA 5.0)

Identifier: 9.1.6.1.4
Parent bin: Secondary metabolism > terpenoids > carotenoid biosynthesis > carotenes

Genes assigned to this bin (1):
- Zosma05g22990
